Tricarboxylic acid cycle in Acidianus infernus

Class: Carbohydrate metabolism. Proteins placed by automatic annotation (unreviewed entries).

Sub-pathway: isocitrate from oxaloacetate
Step 1 of 2: citrate synthase (unknown stereospecificity) (EC 2.3.3.16); citrate (Si)-synthase (EC 2.3.3.1). Genes: D1867_11405 (A0A6A9QGD9), D1867_06330 (A0A6A9QI82), D1867_09830 (A0A6A9QK15)
  oxaloacetate + acetyl-CoA + H2O = citrate + CoA + H(+) [RHEA:16845]

Sub-pathway: succinate from succinyl-CoA (ligase route)
Step 1 of 1: succinate--CoA ligase (ADP-forming) (EC 6.2.1.5); succinate--CoA ligase (GDP-forming) (EC 6.2.1.4). Genes: sucD (D1867_00745, A0A6A9QKG1)
  succinate + ATP + CoA = succinyl-CoA + ADP + phosphate [RHEA:17661]
  GTP + succinate + CoA = succinyl-CoA + GDP + phosphate [RHEA:22120]
